One subsystem of EMBL GEMs Eubacterium ruminantium ATCC 17233, a genome-scale metabolic model of Eubacterium ruminantium ATCC 17233: 37 reactions and 8 genes.
The model file names no subsystems; reactions are grouped by the subsystem or pathway that their identifiers have in BiGG, VMH, KEGG or MetaCyc, so a group may be only a fragment of its pathway.

1. Acetyl-CoA acyltransferase (hexadecanoyl-CoA), (r)
   3-Oxooctadecanoyl-CoA + CoA ⇌ Acetyl-CoA + Palmitoyl-CoA (n-C16:0CoA)  (cytosol)

2. Acetyl-CoA C-acetyltransferase, EC 2.3.1.9
   2 Acetyl-CoA ⇌ Acetoacetyl-CoA + CoA  (cytosol)
   Genes: WP_078785736.1

3. 3-hydroxyacyl-CoA dehydrogenase (acetoacetyl-CoA), EC 1.1.1.35
   Acetoacetyl-CoA + H+ + NADH ⇌ (S)-3-Hydroxybutanoyl-CoA + NAD+  (cytosol)
   Genes: WP_078785734.1

4. 3-hydroxyacyl-CoA dehydratase (3-hydroxybutanoyl-CoA), EC 4.2.1.55
   (S)-3-Hydroxybutanoyl-CoA ⇌ Crotonoyl-CoA + H2O  (cytosol)
   Genes: WP_078785735.1

5. Acyl-CoA dehydrogenase (butanoyl-CoA), EC 1.3.99.3
   Butanoyl-CoA + FAD ⇌ Crotonoyl-CoA + FADH2  (cytosol)
   Genes: WP_078785733.1

6. Acetyl-CoA C-acyltransferase (butanoyl-CoA) (r), EC 2.3.1.9
   Acetyl-CoA + Butanoyl-CoA ⇌ 3-Oxohexanoyl-CoA + CoA  (cytosol)
   Genes: WP_078785736.1

7. 3-hydroxyacyl-CoA dehydrogenase (3-oxohexanoyl-CoA), EC 1.1.1.35
   3-Oxohexanoyl-CoA + H+ + NADH ⇌ (S)-3-Hydroxyhexanoyl-CoA + NAD+  (cytosol)
   Genes: WP_078785734.1

8. 3-hydroxyacyl-CoA dehydratase (3-hydroxyhexanoyl-CoA), EC 4.2.1.74
   (S)-3-Hydroxyhexanoyl-CoA ⇌ H2O + Trans-Hex-2-enoyl-CoA  (cytosol)
   Genes: WP_078785735.1

9. Acyl-CoA dehydrogenase (hexanoyl-CoA), EC 1.3.99.3
   FAD + Hexanoyl-CoA (n-C6:0CoA) ⇌ FADH2 + Trans-Hex-2-enoyl-CoA  (cytosol)
   Genes: WP_078785733.1

10. Acetyl-CoA C-acyltransferase (tetradecanoyl-CoA) (r), EC 2.3.1.9
   Acetyl-CoA + Tetradecanoyl-CoA (n-C14:0CoA) ⇌ 3-Oxohexadecanoyl-CoA + CoA  (cytosol)

11. 3-hydroxyacyl-CoA dehydrogenase (3-oxohexadecanoyl-CoA), EC 1.1.1.35
   3-Oxohexadecanoyl-CoA + H+ + NADH ⇌ (S)-3-Hydroxyhexadecanoyl-CoA + NAD+  (cytosol)
   Genes: WP_078785734.1

12. 3-hydroxyacyl-CoA dehydratase (3-hydroxyhexadecanoyl-CoA), EC 4.2.1.74
   (S)-3-Hydroxyhexadecanoyl-CoA ⇌ H2O + Trans-Hexadec-2-enoyl-CoA  (cytosol)
   Genes: WP_078785735.1

13. Acyl-CoA dehydrogenase (hexadecanoyl-CoA), EC 1.3.99.3
   FAD + Palmitoyl-CoA (n-C16:0CoA) ⇌ FADH2 + Trans-Hexadec-2-enoyl-CoA  (cytosol)
   Genes: WP_078785733.1

14. 3-cis-2-trans-enoyl-CoA isomerase, EC 5.3.3.8
   Hexadecenoyl-CoA (n-C16:1CoA) ⇌ Trans-Hexadec-2-enoyl-CoA  (cytosol)
   Genes: WP_078785735.1

15. Acetyl-CoA carboxylase, EC 6.4.1.2
   Acetyl-CoA + ATP + Bicarbonate → ADP + H+ + Malonyl-CoA + Phosphate  (cytosol)

16. Malonyl-CoA-ACP transacylase, EC 2.3.1.86
   Acyl carrier protein + Malonyl-CoA ⇌ CoA + Malonyl-[acyl-carrier protein]  (cytosol)
   Genes: WP_078785706.1 and WP_078785852.1

17. Beta-ketoacyl-ACP synthase, EC 2.3.1.86
   Acetyl-ACP + H+ + Malonyl-[acyl-carrier protein] → Acyl carrier protein + Acetoacetyl-ACP + CO2  (cytosol)
   Genes: WP_078785850.1 or WP_078785855.1

18. Acetyl-CoA ACP transacylase, EC 2.3.1.86
   Acyl carrier protein + Acetyl-CoA ⇌ Acetyl-ACP + CoA  (cytosol)
   Genes: WP_078785855.1

19. Beta-ketoacyl-ACP synthase (2), EC 2.3.1.180
   Acetyl-CoA + H+ + Malonyl-[acyl-carrier protein] → Acetoacetyl-ACP + CO2 + CoA  (cytosol)
   Genes: WP_078785855.1

20. Malonyl-ACP decarboxylase, EC 4.1.1.87
   H+ + Malonyl-[acyl-carrier protein] → Acetyl-ACP + CO2  (cytosol)
   Genes: WP_078785855.1

21. Acyl-CoA dehydrogenase (octanoyl-CoA), EC 1.3.99.3
   FAD + Octanoyl-CoA (n-C8:0CoA) ⇌ FADH2 + Trans-Oct-2-enoyl-CoA  (cytosol)
   Genes: WP_078785733.1

22. 3-hydroxyacyl-CoA dehydratase (3-hydroxyoctanoyl-CoA), EC 4.2.1.74
   (S)-3-Hydroxyoctanoyl-CoA ⇌ H2O + Trans-Oct-2-enoyl-CoA  (cytosol)
   Genes: WP_078785735.1

23. Acyl-CoA dehydrogenase (decanoyl-CoA), EC 1.3.99.3
   Decanoyl-CoA (n-C10:0CoA) + FAD ⇌ Trans-Dec-2-enoyl-CoA + FADH2  (cytosol)
   Genes: WP_078785733.1

24. 3-hydroxyacyl-CoA dehydratase (3-hydroxydecanoyl-CoA), EC 4.2.1.74
   (S)-3-Hydroxydecanoyl-CoA ⇌ Trans-Dec-2-enoyl-CoA + H2O  (cytosol)
   Genes: WP_078785735.1

25. Acyl-CoA dehydrogenase (dodecanoyl-CoA), EC 1.3.99.3
   Dodecanoyl-CoA (n-C12:0CoA) + FAD → Trans-Dodec-2-enoyl-CoA + FADH2  (cytosol)
   Genes: WP_078785733.1

26. 3-hydroxyacyl-CoA dehydratase (3-hydroxydodecanoyl-CoA), EC 4.2.1.74
   (S)-3-Hydroxydodecanoyl-CoA ⇌ Trans-Dodec-2-enoyl-CoA + H2O  (cytosol)
   Genes: WP_078785735.1

27. Acyl-CoA dehydrogenase (tetradecanoyl-CoA), EC 1.3.99.3
   FAD + Tetradecanoyl-CoA (n-C14:0CoA) ⇌ FADH2 + Trans-Tetradec-2-enoyl-CoA  (cytosol)
   Genes: WP_078785733.1

28. 3-cis-2-trans-enoyl-CoA isomerase, EC 5.3.3.8
   Tetradecenoyl-CoA (n-C14:1CoA) ⇌ Trans-Tetradec-2-enoyl-CoA  (cytosol)
   Genes: WP_078785735.1

29. 3-hydroxyacyl-CoA dehydratase (3-hydroxytetradecanoyl-CoA), EC 4.2.1.74
   (S)-3-Hydroxytetradecanoyl-CoA ⇌ H2O + Trans-Tetradec-2-enoyl-CoA  (cytosol)
   Genes: WP_078785735.1

30. Acyl-CoA dehydrogenase (octadecanoyl-CoA)
   FAD + Stearoyl-CoA (n-C18:0CoA) ⇌ FADH2 + Trans-Octadec-2-enoyl-CoA  (cytosol)
   Genes: WP_078785733.1

31. 3-cis-2-trans-enoyl-CoA isomerase, EC 5.3.3.8
   Octadecenoyl-CoA (n-C18:1CoA) ⇌ Trans-Octadec-2-enoyl-CoA  (cytosol)
   Genes: WP_078785735.1

32. 3-hydroxyacyl-CoA dehydratase (3-hydroxyoctadecanoyl-CoA), EC 4.2.1.134
   (S)-3-Hydroxyoctadecanoyl-CoA ⇌ H2O + Trans-Octadec-2-enoyl-CoA  (cytosol)
   Genes: WP_078785735.1

33. 3-hydroxyacyl-CoA dehydrogenase (3-oxooctanoyl-CoA), EC 1.1.1.35
   3-Oxooctanoyl-CoA + H+ + NADH ⇌ (S)-3-Hydroxyoctanoyl-CoA + NAD+  (cytosol)
   Genes: WP_078785734.1

34. 3-hydroxyacyl-CoA dehydrogenase (3-oxodecanoyl-CoA), EC 1.1.1.35
   3-Oxodecanoyl-CoA + H+ + NADH ⇌ (S)-3-Hydroxydecanoyl-CoA + NAD+  (cytosol)
   Genes: WP_078785734.1

35. 3-hydroxyacyl-CoA dehydrogenase (3-oxododecanoyl-CoA), EC 1.1.1.35
   3-Oxododecanoyl-CoA + H+ + NADH ⇌ (S)-3-Hydroxydodecanoyl-CoA + NAD+  (cytosol)
   Genes: WP_078785734.1

36. 3-hydroxyacyl-CoA dehydrogenase (3-oxotetradecanoyl-CoA), EC 1.1.1.35
   3-Oxotetradecanoyl-CoA + H+ + NADH ⇌ (S)-3-Hydroxytetradecanoyl-CoA + NAD+  (cytosol)
   Genes: WP_078785734.1

37. 3-hydroxyacyl-CoA dehydrogenase (3-oxooctadecanoyl-CoA), peroxisomal, EC 1.1.1.35
   3-Oxooctadecanoyl-CoA + H+ + NADH ⇌ (S)-3-Hydroxyoctadecanoyl-CoA + NAD+  (cytosol)
   Genes: WP_078785734.1

Genes: WP_078785736.1, WP_078785733.1, WP_078785855.1, WP_078785735.1, WP_078785734.1, WP_078785850.1, WP_078785706.1, WP_078785852.1

Subsystem: Membrane Lipid Metabolism